Methylglyoxal degradation in Patagioenas fasciata monilis

Class: Secondary metabolite metabolism. Proteins placed by automatic annotation (unreviewed entries).

Sub-pathway: (R)-lactate from methylglyoxal
Step 1 of 2: lactoylglutathione lyase (EC 4.4.1.5). Genes: GLO1 (AV530_018852, A0A1V4JJR5)
  (R)-S-lactoylglutathione = methylglyoxal + glutathione [RHEA:19069]
